Organism: Streptomyces typhae. Proteins placed by automatic annotation (unreviewed entries).

Sub-pathway: cob(II)yrinate a,c-diamide from precorrin-2 (aerobic route)
Step 9 of 10: hydrogenobyrinic acid a,c-diamide synthase (glutamine-hydrolyzing) (EC 6.3.5.9). Genes: cobB (GPA10_19325, A0A6L6WZ99)
  hydrogenobyrinate + 2 L-glutamine + 2 ATP + 2 H2O = hydrogenobyrinate a,c-diamide + 2 L-glutamate + 2 ADP + 2 phosphate + 2 H(+) [RHEA:12544]

Sub-pathway: cob(II)yrinate a,c-diamide from sirohydrochlorin (anaerobic route)
Step 6 of 10: cobalt-precorrin-5B (C(1))-methyltransferase (EC 2.1.1.195). Genes: cbiD (GPA10_39735, A0A6L6X9S9)
  Co-precorrin-5B + S-adenosyl-L-methionine = Co-precorrin-6A + S-adenosyl-L-homocysteine [RHEA:26285]

Sub-pathway: adenosylcobalamin from cob(II)yrinate a,c-diamide
Step 2 of 7: corrinoid adenosyltransferase (EC 2.5.1.17). Genes: GPA10_36040 (A0A6L6X9K2)
  2 cob(II)alamin + reduced [electron-transfer flavoprotein] + 2 ATP = 2 adenosylcob(III)alamin + 2 triphosphate + oxidized [electron-transfer flavoprotein] + 3 H(+) [RHEA:28671]
  2 cob(II)yrinate a,c diamide + reduced [electron-transfer flavoprotein] + 2 ATP = 2 adenosylcob(III)yrinate a,c-diamide + 2 triphosphate + oxidized [electron-transfer flavoprotein] + 3 H(+) [RHEA:11528]
Step 5 of 7: adenosylcobinamide-phosphate guanylyltransferase (EC 2.7.7.62); adenosylcobinamide kinase (EC 2.7.1.156). Genes: GPA10_31310 (A0A6L6X5I4)
  adenosylcob(III)inamide phosphate + GTP + H(+) = adenosylcob(III)inamide-GDP + diphosphate [RHEA:22712]
  adenosylcob(III)inamide + ATP = adenosylcob(III)inamide phosphate + ADP + H(+) [RHEA:15769]
  adenosylcob(III)inamide + GTP = adenosylcob(III)inamide phosphate + GDP + H(+) [RHEA:15765]
Step 7 of 7: adenosylcobinamide-GDP ribazoletransferase (EC 2.7.8.26). Genes: cobS (GPA10_31340, A0A6L6X6P1)
  alpha-ribazole 5'-phosphate + adenosylcob(III)inamide-GDP = adenosylcob(III)alamin 5'-phosphate + GMP + H(+) [RHEA:23560]
  alpha-ribazole + adenosylcob(III)inamide-GDP = adenosylcob(III)alamin + GMP + H(+) [RHEA:16049]

Not placed at a step:
Other members. Genes: cbiN (GPA10_12550, A0A6L6WTQ1), cobD (GPA10_19305, A0A6L6WZF4), cbiE (GPA10_23075, A0A6L6X1C2), GPA10_39745 (A0A6L6X9T1), cobM (GPA10_39730, A0A6L6X9Z4), GPA10_39740 (A0A6L6XA12), GPA10_39750 (A0A6L6XA85), cbiE (GPA10_39725, A0A6L6XAK8)

Pathway: adenosylcobalamin biosynthesis (cofactor biosynthesis) in Streptomyces typhae.
